Pathway: Fructose and mannose metabolism - Thiomicrospira microaerophila
KEGG pathway tmh00051
Organism: Thiomicrospira microaerophila (Prokaryotes > Bacteria > other Gammaproteobacteria > Thiomicrospira)
Genes are placed on KEGG's reference pathway by orthology. The organism may not use every step.
Class: Metabolism > Carbohydrate metabolism

Reactions:
  D-Mannose 6-phosphate <=> D-Mannose 1-phosphate (R01818, EC 5.4.2.8). Catalysed by phosphomannomutase / phosphoglucomutase: JX580_09935.
  D-Fructose => D-Fructose 6-phosphate. ATP + D-Fructose <=> ADP + D-Fructose 6-phosphate (R00760, EC 2.7.1.4). Catalysed by fructokinase: JX580_07100.
  D-Fructose 6-phosphate => D-Fructose 1,6-bisphosphate. ATP + D-Fructose 6-phosphate <=> ADP + D-Fructose 1,6-bisphosphate (R00756, EC 2.7.1.11). Catalysed by ATP-dependent phosphofructokinase / diphosphate-dependent phosphofructokinase: JX580_02005.
  D-Fructose 1,6-bisphosphate => D-Fructose 6-phosphate. D-Fructose 1,6-bisphosphate + H2O <=> D-Fructose 6-phosphate + Orthophosphate (R00762, EC 3.1.3.11). Catalysed by fructose-1,6-bisphosphatase I: JX580_08710.
  D-Fructose 6-phosphate <=> D-Fructose 1,6-bisphosphate. Diphosphate + D-Fructose 6-phosphate <=> Orthophosphate + D-Fructose 1,6-bisphosphate (R00764, EC 2.7.1.90). Catalysed by ATP-dependent phosphofructokinase / diphosphate-dependent phosphofructokinase: JX580_02005.
  D-Fructose 1,6-bisphosphate <=> D-Glyceraldehyde 3-phosphate. D-Fructose 1,6-bisphosphate <=> Glycerone phosphate + D-Glyceraldehyde 3-phosphate (R01068, EC 4.1.2.13). Catalysed by fructose-bisphosphate aldolase, class II: JX580_00685.
  D-Glyceraldehyde 3-phosphate <=> Glycerone phosphate (R01015, EC 5.3.1.1). Catalysed by triosephosphate isomerase (TIM): JX580_02890.
  D-Fructose 1-phosphate <=> Glycerone phosphate + D-Glyceraldehyde (R02568, EC 4.1.2.13). Catalysed by fructose-bisphosphate aldolase, class II: JX580_00685.
  2-(alpha-D-Mannosyl)-3-phosphoglycerate => 2-O-(alpha-D-Mannosyl)-D-glycerate. 2-(alpha-D-Mannosyl)-3-phosphoglycerate + H2O <=> 2-O-(alpha-D-Mannosyl)-D-glycerate + Orthophosphate (R05790, EC 3.1.3.70). Catalysed by mannosyl-3-phosphoglycerate phosphatase: JX580_00320.
